# Nucleotide metabolism > pyrimidines > catabolism > cytidine deaminase

Organism: Solanum tuberosum
Source: MapMan bin assignment (PLAZA 5.0)

Genes assigned to this bin (1):
- LOC102592443 (cytidine deaminase 1)

Identifier: 6.2.4.2
Parent bin: Nucleotide metabolism > pyrimidines > catabolism
